External stimuli response > light > UV-A/blue light > PLP-mediated photoperception
Brassica oleracea, MapMan bin assignment (PLAZA 5.0)

Identifier: 26.1.2.4
Parent bin: External stimuli response > light > UV-A/blue light
Child terms with annotated genes: External stimuli response > light > UV-A/blue light > PLP-mediated photoperception > photoreceptor (PLP) (1)

External stimuli response > light > UV-A/blue light > PLP-mediated photoperception > photoreceptor (PLP) (1):
BolC7t43842H
